Glycine cleavage in Pirellula staleyi DSM 6068

Genome GCF_000025185.1 (Planctomycetota); 5 of 5 orthologous groups present.

- GcvP1, Glycine cleavage system protein P (pyridoxal-binding), N-terminal domain (COG0403; EC 1.4.4.2): PSTA_RS23010 (WP_012913572.1, 464 aa)
  N(6)-[(R)-lipoyl]-L-lysyl-[glycine-cleavage complex H protein] + glycine + H(+) = N(6)-[(R)-S(8)-aminomethyldihydrolipoyl]-L-lysyl-[glycine-cleavage complex H protein] + CO2
- GcvP2, Glycine cleavage system protein P (pyridoxal-binding), C-terminal domain (COG1003; EC 1.4.4.2): PSTA_RS23005 (WP_012913571.1, 488 aa)
  N(6)-[(R)-lipoyl]-L-lysyl-[glycine-cleavage complex H protein] + glycine + H(+) = N(6)-[(R)-S(8)-aminomethyldihydrolipoyl]-L-lysyl-[glycine-cleavage complex H protein] + CO2
- GcvT, Glycine cleavage system protein T (aminomethyltransferase) (COG0404; EC 2.1.2.10): PSTA_RS15450 (WP_012912062.1, 815 aa), PSTA_RS23020 (WP_012913574.1, 373 aa)
  N(6)-[(R)-S(8)-aminomethyldihydrolipoyl]-L-lysyl-[protein] + (6S)-5,6,7,8-tetrahydrofolate = N(6)-[(R)-dihydrolipoyl]-L-lysyl-[protein] + (6R)-5,10-methylene-5,6,7,8-tetrahydrofolate + NH4(+)
- GcvH, Glycine cleavage system protein H (lipoate-binding) (COG0509): PSTA_RS22155 (WP_012913405.1, 152 aa), PSTA_RS23015 (WP_012913573.1, 131 aa)
- Lpd, Dihydrolipoyl dehydrogenase (COG1249; EC 1.8.1.4): PSTA_RS01255 (WP_012909203.1, 515 aa), PSTA_RS06400 (WP_012910247.1, 465 aa), PSTA_RS19185 (WP_012912808.1, 478 aa)
  N(6)-[(R)-dihydrolipoyl]-L-lysyl-[protein] + NAD(+) = N(6)-[(R)-lipoyl]-L-lysyl-[protein] + NADH + H(+)
